MapMan bin: Nucleotide metabolism > purines > ribonucleotide (RN) anabolism > N-succinyl 5-aminoimidazole-4-carboxamide RN synthase
Species: Eragrostis curvula
Database: MapMan bin assignment (PLAZA 5.0)
Identifier: 6.1.1.7
Parent bin: Nucleotide metabolism > purines > ribonucleotide (RN) anabolism

Genes assigned to this bin (1):
- EJB05_43390
